Organism: Roseivivax marinus TCYB24, genome GCF_022410435.1 (Alphaproteobacteria); 9 of 12 orthologous groups of one pathway present.

- AtpA, FoF1-type ATP synthase, alpha subunit (COG0056; EC 7.1.2.2): LVO79_RS12595 (WP_043842025.1, 512 aa)
- AtpD, FoF1-type ATP synthase, beta subunit (COG0055; EC 7.1.2.2): LVO79_RS12585 (WP_043842028.1, 474 aa)
- AtpG, FoF1-type ATP synthase, gamma subunit (COG0224; EC 7.1.2.2): LVO79_RS12590 (WP_043842027.1, 295 aa)
- AtpH, FoF1-type ATP synthase, delta subunit (COG0712; EC 7.1.2.2): LVO79_RS12600 (WP_081749623.1, 188 aa)
- AtpC, FoF1-type ATP synthase, epsilon subunit (COG0355; EC 7.1.2.2): LVO79_RS12580 (WP_043842029.1, 146 aa)
- AtpB, FoF1-type ATP synthase, membrane subunit a (COG0356; EC 7.1.2.2): LVO79_RS14320 (WP_240092472.1, 261 aa)
- AtpF, FoF1-type ATP synthase, membrane subunit b or b' (COG0711; EC 7.1.2.2): LVO79_RS14305 (WP_043847391.1, 188 aa), LVO79_RS14310 (WP_043847390.1, 183 aa)
- AtpE, FoF1-type ATP synthase, membrane subunit c/Archaeal/vacuolar-type H+-ATPase, subunit K (COG0636; EC 7.1.2.2): LVO79_RS14315 (WP_043847389.1, 74 aa)
- AtpZ, FoF1-type ATP synthase AtpZ/Atp1/AtpQ subunit, putative Ca2+/Mg2+ transporter (COG5336; EC 7.1.2.2): LVO79_RS14325 (WP_240092473.1, 117 aa)
Not found in this genome: AtpI (COG3312), Atp1 (COG5756), AtpR (COG5757)

Pathway or system: FoF1-type ATP synthase.
